Tetrahydrofolate biosynthesis in Rhizopus azygosporus

Class: Cofactor biosynthesis. Proteins placed by automatic annotation (unreviewed entries).

Sub-pathway: 7,8-dihydrofolate from 2-amino-4-hydroxy-6-hydroxymethyl-7,8-dihydropteridine diphosphate and 4-aminobenzoate
Step 1 of 2: dihydropteroate synthase (EC 2.5.1.15); 2-amino-4-hydroxy-6-hydroxymethyldihydropteridine diphosphokinase (EC 2.7.6.3); dihydroneopterin aldolase (EC 4.1.2.25). Genes: FOL1 (CU097_012001, A0A367KCW0)
  (7,8-dihydropterin-6-yl)methyl diphosphate + 4-aminobenzoate = 7,8-dihydropteroate + diphosphate [RHEA:19949]
  6-hydroxymethyl-7,8-dihydropterin + ATP = (7,8-dihydropterin-6-yl)methyl diphosphate + AMP + H(+) [RHEA:11412]
  7,8-dihydroneopterin = 6-hydroxymethyl-7,8-dihydropterin + glycolaldehyde [RHEA:10540]

Not placed at a step:
Other members. Genes: CU097_007553 (A0A367J1K1), DFR1 (CU097_009990, A0A367J6X4)
